# Vesicle trafficking > post-Golgi trafficking > clathrin coated vesicle (CCV) machinery > AP-2 cargo adaptor complex > large subunit beta (AP1/2B)

Organism: Vaccinium macrocarpon
Source: MapMan bin assignment (PLAZA 5.0)

Genes assigned to this bin (2):
- vmacro13146
- vmacro13195

Identifier: 22.3.1.3.2
Parent bin: Vesicle trafficking > post-Golgi trafficking > clathrin coated vesicle (CCV) machinery > AP-2 cargo adaptor complex
